Pyridoxine 5'-phosphate biosynthesis in Glacieibacterium arshaanense

Class: Cofactor biosynthesis. Proteins placed by automatic annotation (unreviewed entries).

Sub-pathway: pyridoxine 5'-phosphate from D-erythrose 4-phosphate
Step 4 of 5: 4-hydroxythreonine-4-phosphate dehydrogenase (EC 1.1.1.262). Genes: pdxA (EUV02_11330, A0A4Y9EQV3)
  4-(phosphooxy)-L-threonine + NAD(+) = 3-amino-2-oxopropyl phosphate + CO2 + NADH [RHEA:32275]
Step 5 of 5: pyridoxine 5'-phosphate synthase (EC 2.6.99.2). Genes: pdxJ (EUV02_10655, A0A4Y9EQH5)
  3-amino-2-oxopropyl phosphate + 1-deoxy-D-xylulose 5-phosphate = pyridoxine 5'-phosphate + phosphate + 2 H2O + H(+) [RHEA:15265]
